AGORA2 Klebsiella oxytoca ERR2221400: Unassigned
Organism: Klebsiella oxytoca ERR2221400
6 reactions and 16 genes.
Reactions are grouped by the subsystem they have in other AGORA2 strains.

1. Oxaloacetate Decarboxylase, EC 1.1.1.38, 1.1.1.40, 4.1.1.-, 4.1.1.3
   H+ + Oxaloacetate -> CO2 + Pyruvate  (cytoplasm)
   Genes: ERR2221400.contigs.RAST.CDS.669 or ERR2221400.contigs.RAST.CDS.2008 or ERR2221400.contigs.RAST.CDS.2007 or ERR2221400.contigs.RAST.CDS.1 or ERR2221400.contigs.RAST.CDS.670 or ERR2221400.contigs.RAST.CDS.2 or ERR2221400.contigs.RAST.CDS.1822 or ERR2221400.contigs.RAST.CDS.120 or ERR2221400.contigs.RAST.CDS.1898
   KEGG R00219; MetaNetX MNXR102097

2. Propanoate:CoA ligase (AMP-forming) irreversible
   ATP + H+ + Propionate -> Propinol adenylate + Diphosphate  (cytoplasm)
   Genes: ERR2221400.contigs.RAST.CDS.879 or ERR2221400.contigs.RAST.CDS.2235

3. Propinol Adenylate:Coa Ligase (AMP-Forming) Ec:6.2.1.17 Ec:6.2.1.1
   Propinol adenylate + CoA <-> AMP + H+ + Propanoyl-CoA  (cytoplasm)
   Genes: ERR2221400.contigs.RAST.CDS.2235 or ERR2221400.contigs.RAST.CDS.879
   MetaNetX MNXR5630

4. ATP:(R)-Glycerate 3-Phosphotransferase Ec:2.7.1.31
   ATP + D-glycerate -> 3-Phospho-D-glycerate + ADP + H+  (cytoplasm)
   Genes: ERR2221400.contigs.RAST.CDS.3445 or ERR2221400.contigs.RAST.CDS.1780 or ERR2221400.contigs.RAST.CDS.978 or ERR2221400.contigs.RAST.CDS.4209
   MetaNetX MNXR2756

5. Isocitrate:NADP+ Oxidoreductase (Decarboxylating) Ec:1.1.1.42
   Isocitrate + NADP+ <-> oxalatosuccinate(3-) + H+ + NADPH  (cytoplasm)
   Genes: ERR2221400.contigs.RAST.CDS.1280
   KEGG R01899; MetaNetX MNXR105340

6. Oxalosuccinate:NADP+ Oxidoreductase (Decarboxylating) Ec:1.1.1.42
   oxalatosuccinate(3-) + H+ -> 2-Oxoglutarate + CO2  (cytoplasm)
   Genes: ERR2221400.contigs.RAST.CDS.1280
   KEGG R00268; MetaNetX MNXR105305